Phosphatidylcholine biosynthesis in Camelus dromedarius

Class: Phospholipid metabolism. Proteins placed by automatic annotation (unreviewed entries).

Sub-pathway: phosphatidylcholine from phosphocholine
Step 1 of 2: choline-phosphate cytidylyltransferase (EC 2.7.7.15). Genes: Cadr_000003582 (A0A5N4C1X0), Cadr_000000660 (A0A5N4EKB4)
  phosphocholine + CTP + H(+) = CDP-choline + diphosphate [RHEA:18997]

Not placed at a step:
Member: phosphatidylethanolamine N-methyltransferase (EC 2.1.1.17); phosphatidyl-N-methylethanolamine N-methyltransferase (EC 2.1.1.71). Genes: PEMT (Cadr_000018461, A0A5N4D2I3)
  a 1,2-diacyl-sn-glycero-3-phosphoethanolamine + S-adenosyl-L-methionine = a 1,2-diacyl-sn-glycero-3-phospho-N-methylethanolamine + S-adenosyl-L-homocysteine + H(+) [RHEA:11164]
  a 1,2-diacyl-sn-glycero-3-phospho-N,N-dimethylethanolamine + S-adenosyl-L-methionine = a 1,2-diacyl-sn-glycero-3-phosphocholine + S-adenosyl-L-homocysteine + H(+) [RHEA:32739]
  a 1,2-diacyl-sn-glycero-3-phospho-N-methylethanolamine + S-adenosyl-L-methionine = a 1,2-diacyl-sn-glycero-3-phospho-N,N-dimethylethanolamine + S-adenosyl-L-homocysteine + H(+) [RHEA:32735]
  1,2-di-(9Z,12Z-octadecadienoyl)-sn-glycero-3-phosphoethanolamine + S-adenosyl-L-methionine = 1,2-di-(9Z,12Z-octadecadienoyl)-sn-glycero-3-phospho-N-methylethanolamine + S-adenosyl-L-homocysteine + H(+) [RHEA:70739]
  1-hexadecanoyl-2-(4Z,7Z,10Z,13Z,16Z,19Z-docosahexaenoyl)-sn-glycero-3-phospho-N-methylethanolamine + S-adenosyl-L-methionine = 1-hexadecanoyl-2-(4Z,7Z,10Z,13Z,16Z,19Z-docosahexaenoyl)-sn-glycero-3-phospho-N,N-dimethylethanolamine + S-adenosyl-L-homocysteine + H(+) [RHEA:70767]
  1,2-di-(9Z-octadecenoyl)-sn-glycero-3-phosphoethanolamine + S-adenosyl-L-methionine = 1,2-di-(9Z-octadecenoyl)-sn-glycero-3-phospho-N-methylethanolamine + S-adenosyl-L-homocysteine + H(+) [RHEA:70619]
  1,2-di-(9Z,12Z,15Z-octadecatrienoyl)-sn-glycero-3-phospho-N,N-dimethylethanolamine + S-adenosyl-L-methionine = 1,2-di-(9Z,12Z,15Z-octadecatrienoyl)-sn-glycero-3-phosphocholine + S-adenosyl-L-homocysteine + H(+) [RHEA:70759]
  1,2-di-(9Z,12Z-octadecadienoyl)-sn-glycero-3-phospho-N-methylethanolamine + S-adenosyl-L-methionine = 1,2-di-(9Z,12Z-octadecadienoyl)-sn-glycero-3-phospho-N,N-dimethylethanolamine + S-adenosyl-L-homocysteine + H(+) [RHEA:70743]
  1,2-di-(9Z,12Z-octadecadienoyl)-sn-glycero-3-phospho-N,N-dimethylethanolamine + S-adenosyl-L-methionine = 1,2-di-(9Z,12Z-octadecadienoyl)-sn-glycero-3-phosphocholine + S-adenosyl-L-homocysteine + H(+) [RHEA:70747]
  1-hexadecanoyl-2-(4Z,7Z,10Z,13Z,16Z,19Z-docosahexaenoyl)-sn-glycero-3-phospho-N,N-dimethylethanolamine + S-adenosyl-L-methionine = 1-hexadecanoyl-2-(4Z,7Z,10Z,13Z,16Z,19Z-docosahexaenoyl)-sn-glycero-3-phosphocholine + S-adenosyl-L-homocysteine + H(+) [RHEA:70771]
  1,2-di-(9Z-octadecenoyl)-sn-glycero-3-phospho-N,N-dimethylethanolamine + S-adenosyl-L-methionine = 1,2-di-(9Z-octadecenoyl)-sn-glycero-3-phosphocholine + S-adenosyl-L-homocysteine + H(+) [RHEA:70623]
  1,2-di-(9Z,12Z,15Z-octadecatrienoyl)-sn-glycero-3-phospho-N-methylethanolamine + S-adenosyl-L-methionine = 1,2-di-(9Z,12Z,15Z-octadecatrienoyl)-sn-glycero-3-phospho-N,N-dimethylethanolamine + S-adenosyl-L-homocysteine + H(+) [RHEA:70755]
  1,2-di-(9Z-octadecenoyl)-sn-glycero-3-phospho-N-methylethanolamine + S-adenosyl-L-methionine = 1,2-di-(9Z-octadecenoyl)-sn-glycero-3-phospho-N,N-dimethylethanolamine + S-adenosyl-L-homocysteine + H(+) [RHEA:46112]
  1,2-di-(9Z,12Z,15Z-octadecatrienoyl)-sn-glycero-3-phosphoethanolamine + S-adenosyl-L-methionine = 1,2-di-(9Z,12Z,15Z-octadecatrienoyl)-sn-glycero-3-phospho-N-methylethanolamine + S-adenosyl-L-homocysteine + H(+) [RHEA:70751]
  1-hexadecanoyl-2-(4Z,7Z,10Z,13Z,16Z,19Z-docosahexaenoyl)-sn-glycero-3-phosphoethanolamine + S-adenosyl-L-methionine = 1-hexadecanoyl-2-(4Z,7Z,10Z,13Z,16Z,19Z-docosahexaenoyl)-sn-glycero-3-phospho-N-methylethanolamine + S-adenosyl-L-homocysteine + H(+) [RHEA:70763]
